Phosphatidylserine biosynthesis in Drosophila guanche

Class: Phospholipid metabolism. Proteins placed by automatic annotation (unreviewed entries).

Member: L-serine-phosphatidylethanolamine phosphatidyltransferase (EC 2.7.8.29). Genes: DGUA_6G007428 (A0A3B0JVS2)
  a 1,2-diacyl-sn-glycero-3-phosphoethanolamine + L-serine = a 1,2-diacyl-sn-glycero-3-phospho-L-serine + ethanolamine [RHEA:27606]
